Glycosaminoglycan biosynthesis - keratan sulfate - Rhinopithecus roxellana (golden snub-nosed monkey)
KEGG pathway rro00533
Organism: Rhinopithecus roxellana (golden snub-nosed monkey) (Eukaryotes > Animals > Mammals > Primates)
Projected from a reference pathway through KEGG orthologs, so not all of it need apply to this organism.
Class: Metabolism > Glycan biosynthesis and metabolism

Keratan sulfate (KS) is a glycosaminoglycan with the basic disaccharide unit of N-acetyllactosamine, Gal(b1-4)GlcNAc(b1-3), with sulfate esters at C-6 of GlcNAc and Gal residues. There are two types of KS distinguished by the protein linkage: type I for N-linked via the N-glycan core structure and type II for O-linked via the O-glycan core 2 structure.

[Genes]
* CHST4 (104654757): carbohydrate sulfotransferase 4 [K04746; EC 2.8.2.-]
* B4GALT4 (104657610): beta-1,4-galactosyltransferase 4 [K07969; EC 2.4.1.90, 2.4.1.275, 2.4.1.-]
* FUT8 (104660090): alpha-(1,6)-fucosyltransferase isoform X1 [K00717; EC 2.4.1.68]
* B3GNT7 (104661394): UDP-GlcNAc:betaGal beta-1,3-N-acetylglucosaminyltransferase 7 [K09664; EC 2.4.1.-]
* B4GALT3 (104665338): beta-1,4-galactosyltransferase 3 [K07968; EC 2.4.1.90, 2.4.1.38, 2.4.1.-]
* B3GNT2 (104666963): N-acetyllactosaminide beta-1,3-N-acetylglucosaminyltransferase 2 [K00741; EC 2.4.1.149]
* CHST1 (104668375): carbohydrate sulfotransferase 1 [K01022; EC 2.8.2.21]
* ST3GAL3 (104669039): CMP-N-acetylneuraminate-beta-1,4-galactoside alpha-2,3-sialyltransferase isoform X2 [K00781; EC 2.4.3.6]
* B4GALT2 (104669045): beta-1,4-galactosyltransferase 2 [K07967; EC 2.4.1.22, 2.4.1.90, 2.4.1.38, 2.4.1.-]
* B4GALT1 (104674271): beta-1,4-galactosyltransferase 1 [K07966; EC 2.4.1.22, 2.4.1.90, 2.4.1.38, 2.4.1.-]
* ST3GAL1 (104675666): CMP-N-acetylneuraminate-beta-galactosamide- alpha-2,3-sialyltransferase 1 [K00780; EC 2.4.3.2, 2.4.3.4]
* CHST2 (104676461): carbohydrate sulfotransferase 2 [K04745; EC 2.8.2.-]
* CHST6 (104677843): carbohydrate sulfotransferase 6 [K09671; EC 2.8.2.-]
* ST3GAL2 (104677853): CMP-N-acetylneuraminate-beta-galactosamide- alpha-2,3-sialyltransferase 2 [K03368; EC 2.4.3.2, 2.4.3.4]

[Related pathways]
* N-Glycan biosynthesis; Mucin type O-glycan biosynthesis
